Organism: Peltaster fructicola. Proteins placed by automatic annotation (unreviewed entries).

Sub-pathway: xanthine from guanine
Step 1 of 1: guanine deaminase (EC 3.5.4.3). Genes: AMS68_000667 (A0A6H0XKW8)
  guanine + H2O + H(+) = xanthine + NH4(+) [RHEA:14665]

Pathway: guanine degradation (purine metabolism) in Peltaster fructicola.
